Organism: Ananas comosus
Source: PineappleCyc enzyme list, placed on PMN pathways by enzyme name (computationally predicted pathway/genome database)

Reaction steps:
1. glyoxylate + L-alanine <=> glycine + pyruvate (EC 2.6.1.44)
   enzyme: serine--pyruvate aminotransferase, encoded by Aco010546, Aco018682, Aco003139, Aco007099, Aco004116

Genes (5): Aco010546, Aco018682, Aco003139, Aco007099, Aco004116

Pathway name: glycine biosynthesis III

Identifier: GLYSYN-ALA-PWY
Pathway class: Glycine Biosynthesis
Evidence in the reference record: computational

Summary (from the reference record of this pathway):
General Background

Saccharomyces cerevisiae can biosynthesize glycine via three different pathways.

When the cells are grown with glucose as the carbon source, two alternative pathways operate. In one pathway L-threonine aldolase, encoded by GLY1, produces glycine from L-threonine (which is produced from the glycolytic intermediate oxaloacetate) (see glycine biosynthesis IV). In the other pathway glycine is formed from L-serine (a product of 3-phospho-D-glycerate, another glycolytic intermediate) via two serine hydroxymethyltransferases - a cytosolic enzyme (SHMT2) and a mitochondrial enzyme (SHMT1) (see glycine biosynthesis I). The two isoforms are reported to work in opposite directions, depending on the culture conditions [PMID 9398220].

When the cells are grown with a non-fermentable carbon source, such as ethanol and acetate, glycine is produced from glyoxylate, a product of the glyoxylate cycle, by the enzyme alanine--glyoxylate aminotransferase 1 (see glycine biosynthesis III).

About This Pathway

alanine--glyoxylate aminotransferase 1 is one of three different enzymes used for glycine synthesis in Saccharomyces cerevisiae. This enzyme is active only during growth on non-fermentable carbon sources, and enables Saccharomyces cerevisiae to grow on ethanol as sole carbon source, by alleviating the need for glycolytic intermediates as the precursors for glycine [PMID 14745783].

Alanine--glyoxylate transaminase is widely distributed, and has been documented in archaea, bacteria and eukaryota.
